Organism: Rhodothalassium salexigens DSM 2132. Proteins placed by automatic annotation (unreviewed entries).

Sub-pathway: L-leucine from 3-methyl-2-oxobutanoate
Step 1 of 4: 2-isopropylmalate synthase (EC 2.3.3.13). Genes: leuA (EV659_10653, A0A4R2PIX5)
  3-methyl-2-oxobutanoate + acetyl-CoA + H2O = (2S)-2-isopropylmalate + CoA + H(+) [RHEA:21524]
Step 2 of 4: 3-isopropylmalate dehydratase (EC 4.2.1.33). Genes: leuC (EV659_108106, A0A4R2PD47), leuD (EV659_108105, A0A4V2SNY7)
  (2R,3S)-3-isopropylmalate = (2S)-2-isopropylmalate [RHEA:32287]
Step 4 of 4: branched-chain-amino-acid transaminase (EC 2.6.1.42). Genes: ilvE (EV659_10654, A0A4V2SP56)
  L-leucine + 2-oxoglutarate = 4-methyl-2-oxopentanoate + L-glutamate [RHEA:18321]
  L-isoleucine + 2-oxoglutarate = (S)-3-methyl-2-oxopentanoate + L-glutamate [RHEA:24801]
  L-valine + 2-oxoglutarate = 3-methyl-2-oxobutanoate + L-glutamate [RHEA:24813]

Pathway: L-leucine biosynthesis (amino-acid biosynthesis) in Rhodothalassium salexigens DSM 2132.
